Ascorbate and aldarate metabolism - Castor canadensis (American beaver)
KEGG pathway ccan00053
Organism: Castor canadensis (American beaver) (Eukaryotes > Animals > Mammals > Rodents)
The steps and any description are KEGG's general ones. This genome's genes are matched to them by orthology.
Class: Metabolism > Carbohydrate metabolism

[Ascorbate biosynthesis, animals, glucose-1P => ascorbate (module M00129, complete in this genome)]
(1) D-Glucose 1-phosphate => UDP-glucose. UTP + D-Glucose 1-phosphate <=> Diphosphate + UDP-glucose (R00289, EC 2.7.7.9). Catalysed by UTP--glucose-1-phosphate uridylyltransferase: Ugp2 (109685037).
(2) UDP-glucose => UDP-glucuronate. UDP-glucose + H2O + 2 NAD+ <=> UDP-glucuronate + 2 NADH + 2 H+ (R00286, EC 1.1.1.22). Catalysed by UDPglucose 6-dehydrogenase: Ugdh (109684546).
(3) UDP-glucuronate <=> beta-D-Glucuronoside. UDP-glucuronate + ROH <=> UDP + beta-D-Glucuronoside (R01383, EC 2.4.1.17). Catalysed by glucuronosyltransferase: 109674726, 109674816, 109695972, 109702104, 109702983, 109703160, 109703165.
(4) beta-D-Glucuronoside => D-Glucuronate. H2O + beta-D-Glucuronoside <=> D-Glucuronate + Alcohol (R01478, EC 3.2.1.31). Catalysed by beta-glucuronidase: Gusb (109688981); klotho: Kl (109681858).
(5) D-Glucuronate <=> L-Gulonate. L-Gulonate + NADP+ <=> D-Glucuronate + NADPH + H+ (R01481, EC 1.1.1.2). Catalysed by alcohol dehydrogenase (NADP+): Akr1a1 (109698640).
(6) L-Gulonate <=> L-Gulono-1,4-lactone. L-Gulono-1,4-lactone + H2O <=> L-Gulonate (R02933, EC 3.1.1.17). Catalysed by gluconolactonase: 109675701, Rgn (109685603), 109692107.
(7) L-Gulono-1,4-lactone => Ascorbate. L-Gulono-1,4-lactone + Oxygen <=> L-xylo-Hexulonolactone + Hydrogen peroxide (R03184, EC 1.1.3.8). Catalysed by L-gulonolactone oxidase: 109692534. Then: Ascorbate <=> L-xylo-Hexulonolactone (R00647). Non-enzymatic. Alternatively: L-Gulono-1,4-lactone + Oxygen <=> Ascorbate + Hydrogen peroxide (R10053, EC 1.1.3.8). Catalysed by L-gulonolactone oxidase: 109692534.

[Further reactions]
  myo-Inositol => D-Glucuronate. myo-Inositol + Oxygen <=> D-Glucuronate + H2O (R01184, EC 1.13.99.1). Catalysed by inositol oxygenase: Miox (109697373).
  L-Galactose => L-Galactono-1,4-lactone. L-Galactose + NAD+ <=> L-Galactono-1,4-lactone + NADH + H+ (R07675, EC 1.1.1.122). Catalysed by D-threo-aldose 1-dehydrogenase: Hsd17b14 (109682678).
  UDP-glucuronate => D-Glucuronate. UDP-glucuronate + H2O <=> UDP + D-Glucuronate (R08615, EC 2.4.1.17). Catalysed by glucuronosyltransferase: 109674726, 109674816, 109695972, 109702104, 109702983, 109703160, 109703165.
  D-Glucuronolactone <=> D-Glucarate. D-Glucuronolactone + NAD+ + 2 H2O <=> D-Glucarate + NADH + H+ (R02957, EC 1.2.1.3). Catalysed by aldehyde dehydrogenase (NAD+): Aldh1b1 (109682574), Aldh16a1 (109683894), Aldh3a2 (109688191), Aldh2 (109695403); aldehyde dehydrogenase family 9 member A1: Aldh9a1 (109693621); aldehyde dehydrogenase family 7 member A1: Aldh7a1 (109699996).
  2,5-Dioxopentanoate <=> 2-Oxoglutarate. 2,5-Dioxopentanoate + NADP+ + H2O <=> 2-Oxoglutarate + NADPH + H+ (R00264, EC 1.2.1.3). Catalysed by aldehyde dehydrogenase (NAD+): Aldh1b1, Aldh16a1, Aldh3a2, Aldh2.

[Modules complete in this genome]
  Ascorbate biosynthesis, animals, glucose-1P => ascorbate (M00129)
